Cell wall organisation > pectin > rhamnogalacturonan II > biosynthesis > 2-keto-3-deoxymanno-octulosonic acid (KDO) biosynthesis > CMP-KDO synthetase
Acer truncatum, MapMan bin assignment (PLAZA 5.0)

Identifier: 21.3.3.1.2.3
Parent bin: Cell wall organisation > pectin > rhamnogalacturonan II > biosynthesis > 2-keto-3-deoxymanno-octulosonic acid (KDO) biosynthesis

Genes assigned to this bin (1):
- Atru.chr2.2652
